Protein homeostasis > ubiquitin-proteasome system > membrane-associated protein degradation > inner nuclear membrane-associated protein degradation (INMAD)
Actinidia chinensis, MapMan bin assignment (PLAZA 5.0)

Identifier: 19.2.4.5
Parent bin: Protein homeostasis > ubiquitin-proteasome system > membrane-associated protein degradation
Child terms with annotated genes: Protein homeostasis > ubiquitin-proteasome system > membrane-associated protein degradation > inner nuclear membrane-associated protein degradation (INMAD) > substrate-to-CDC48 bridging factor (PUX3/4/5) (3)

Protein homeostasis > ubiquitin-proteasome system > membrane-associated protein degradation > inner nuclear membrane-associated protein degradation (INMAD) > substrate-to-CDC48 bridging factor (PUX3/4/5) (3):
- Actinidia02337
- Actinidia03597
- Actinidia26884
